Phosphate and sulfur in Acinetobacter nectaris CIP 110549
Subsystem of EMBL GEMs Acinetobacter nectaris CIP 110549, a genome-scale metabolic model of Acinetobacter nectaris CIP 110549. It holds 6 reactions and 1 gene.
The model file names no subsystems; reactions are grouped by the subsystem or pathway that their identifiers have in BiGG, VMH, KEGG or MetaCyc, so a group may be only a fragment of its pathway.

1. FMN dependent monooxygenase  ethanesulfonate (FDMO1)
   O2 + Ethanesulfonate + Flavin mononucleotide reduced -> Acetaldehyde + FMN + H+ + H2O + Sulfite  (cytosol)
   Genes: WP_023273490.1

2. FmnRD dependent monooxygenase  methanesulfonate (FDMO_1)
   Methanesulfonate + O2 + Flavin mononucleotide reduced -> Formaldehyde + FMN + H+ + H2O + Sulfite  (cytosol)
   Genes: WP_023273490.1

3. FMN dependent monooxygenase  butanesulfonate (FDMO2_1)
   O2 + Butanesulfonate + Flavin mononucleotide reduced -> Butanal + FMN + H+ + H2O + Sulfite  (cytosol)
   Genes: WP_023273490.1

4. FMN dependent monooxygenase  taurine (FDMO4_1)
   O2 + Taurine + Flavin mononucleotide reduced -> FMN + H+ + H2O + Sulfite + Aminoacetaldehyde  (cytosol)
   Genes: WP_023273490.1

5. FMN dependent monooxygenase  sulfoacetate (FDMO5_1)
   O2 + Flavin mononucleotide reduced + Sulfoacetate -> FMN + Glyoxylate + H+ + H2O + Sulfite  (cytosol)
   Genes: WP_023273490.1

6. FMN dependent monooxygenase  isethionate (FDMO6_1)
   O2 + Flavin mononucleotide reduced + Isethionate -> FMN + Glycolaldehyde + H+ + H2O + Sulfite  (cytosol)
   Genes: WP_023273490.1